Pathway: Propanoate metabolism - Mycoplasma suis Illinois
KEGG pathway mss00640
Organism: Mycoplasma suis Illinois (Prokaryotes > Bacteria > Mycoplasmatota > Mycoplasma)
The steps and any description are KEGG's general ones. This genome's genes are matched to them by orthology.
Only part of this genome's gene assignments is listed here.
Class: Metabolism > Carbohydrate metabolism

Reactions
- 2-Hydroxybutanoic acid <=> 2-Oxobutanoate. 2-Hydroxybutanoic acid + NAD+ <=> 2-Oxobutanoate + NADH + H+ (R01000, EC 1.1.1.27). Catalysed by L-lactate dehydrogenase: ldh (MSU_0299).
